Galactose metabolism - Limosilactobacillus reuteri SD2112
KEGG pathway lru00052
Organism: Limosilactobacillus reuteri SD2112 (Prokaryotes > Bacteria > Bacilli > Limosilactobacillus)
The steps and any description are KEGG's general ones. This genome's genes are matched to them by orthology.
Class: Metabolism > Carbohydrate metabolism

Galactose degradation, Leloir pathway, galactose => alpha-D-glucose-1P (module M00632, complete in this genome)
Step 1: D-Galactose <=> alpha-D-Galactose (R10619, EC 5.1.3.3). Catalysed by aldose 1-epimerase: HMPREF0538_20668.
Step 2: alpha-D-Galactose => alpha-D-Galactose 1-phosphate. ATP + alpha-D-Galactose <=> ADP + alpha-D-Galactose 1-phosphate (R01092, EC 2.7.1.6). Catalysed by galactokinase: galK (HMPREF0538_20966).
Step 3: alpha-D-Galactose 1-phosphate + UDP-glucose <=> UDP-alpha-D-galactose + D-Glucose 1-phosphate. UDP-glucose + alpha-D-Galactose 1-phosphate <=> D-Glucose 1-phosphate + UDP-alpha-D-galactose (R00955, EC 2.7.7.12). Catalysed by UDPglucose--hexose-1-phosphate uridylyltransferase: galT (HMPREF0538_20965).
Step 4: UDP-alpha-D-galactose <=> UDP-glucose. UDP-glucose <=> UDP-alpha-D-galactose (R00291, EC 5.1.3.2). Catalysed by UDP-glucose 4-epimerase: HMPREF0538_20112, galE (HMPREF0538_21547).

Further reactions
UDP-alpha-D-galactose <=> UDP-alpha-D-galactofuranose (R00505, EC 5.4.99.9). Catalysed by UDP-galactopyranose mutase: glf (HMPREF0538_20380).
Galactitol => Galactitol 1-phosphate. Galactitol + Protein N(pi)-phospho-L-histidine <=> Galactitol 1-phosphate + Protein histidine (R05570, EC 2.7.1.200). Catalysed by galactitol PTS system EIIC component: HMPREF0538_20846.
D-Galactose <=> D-Tagatose (R13545, EC 5.3.1.4). Catalysed by L-arabinose isomerase: araA (HMPREF0538_21705).
Lactose => alpha-D-Glucose + D-Galactose. Lactose + H2O <=> alpha-D-Glucose + D-Galactose (R01678, EC 3.2.1.23). Catalysed by beta-galactosidase: HMPREF0538_21493, HMPREF0538_21494.
alpha-D-Glucose <=> alpha-D-Glucose 6-phosphate. ATP + alpha-D-Glucose <=> ADP + alpha-D-Glucose 6-phosphate (R01786, EC 2.7.1.2). Catalysed by glucokinase: glk (HMPREF0538_20216).
Galactan => D-Galactose. Galactan + H2O <=> D-Galactose + Galactan (R01105, EC 3.2.1.23). Catalysed by beta-galactosidase: HMPREF0538_21493, HMPREF0538_21494; beta-galactosidase: HMPREF0538_20141.
alpha-D-Galactosyl-(1->3)-1D-myo-inositol <=> D-Galactose + myo-Inositol. alpha-D-Galactosyl-(1->3)-1D-myo-inositol + H2O <=> myo-Inositol + D-Galactose (R01194, EC 3.2.1.22). Catalysed by alpha-galactosidase: HMPREF0538_22175.
Raffinose => Sucrose. Raffinose + H2O <=> D-Galactose + Sucrose (R01103, EC 3.2.1.22). Catalysed by alpha-galactosidase: HMPREF0538_22175.
Sucrose => D-Glucose + D-Fructose. Sucrose + H2O <=> D-Fructose + D-Glucose (R00801, EC 3.2.1.10, 3.2.1.20). Catalysed by oligo-1,6-glucosidase: HMPREF0538_21225; alpha-glucosidase: HMPREF0538_20045.
Melibiose => D-Galactose + D-Glucose. Melibiose + H2O <=> D-Galactose + D-Glucose (R01101, EC 3.2.1.22). Catalysed by alpha-galactosidase: HMPREF0538_22175.
Stachyose => D-Galactose + Raffinose. Stachyose + H2O <=> Raffinose + D-Galactose (R03634, EC 3.2.1.22). Catalysed by alpha-galactosidase: HMPREF0538_22175.
D-Gal alpha 1->6D-Gal alpha 1->6D-Glucose => Melibiose + D-Galactose. D-Gal alpha 1->6D-Gal alpha 1->6D-Glucose + H2O <=> D-Galactose + Melibiose (R05549, EC 3.2.1.22). Catalysed by alpha-galactosidase: HMPREF0538_22175.
D-Glucose 1-phosphate <=> UDP-glucose. UTP + D-Glucose 1-phosphate <=> Diphosphate + UDP-glucose (R00289, EC 2.7.7.9). Catalysed by UTP--glucose-1-phosphate uridylyltransferase: galU (HMPREF0538_21583).
D-Glucose 1-phosphate <=> alpha-D-Glucose 6-phosphate (R00959, EC 5.4.2.2). Catalysed by phosphoglucomutase: pgcA (HMPREF0538_21591).
3-beta-D-Galactosyl-sn-glycerol <=> Glycerol + D-Galactose. 3-beta-D-Galactosyl-sn-glycerol + H2O <=> D-Galactose + Glycerol (R01104, EC 3.2.1.22). Catalysed by alpha-galactosidase: HMPREF0538_22175.
Epimelibiose <=> D-Mannose + D-Galactose. Epimelibiose + H2O <=> D-Mannose + D-Galactose (R01329, EC 3.2.1.22). Catalysed by alpha-galactosidase: HMPREF0538_22175.
Melibiitol <=> D-Sorbitol + D-Galactose. Melibiitol + H2O <=> D-Sorbitol + D-Galactose (R02926, EC 3.2.1.22). Catalysed by alpha-galactosidase: HMPREF0538_22175.

Modules complete in this genome
Galactose degradation, Leloir pathway, galactose => alpha-D-glucose-1P (M00632)
UDP-Gal biosynthesis, Gal => UDP-Gal (M00554)
UDP-Galf biosynthesis, UDP-Glc => UDP-Galf (M01004)
